# Amino acid metabolism > degradation > aromatic amino acid > tyrosine > maleylacetoacetate isomerase

Organism: Malus domestica
Source: MapMan bin assignment (PLAZA 5.0)

Genes assigned to this bin (4):
- MD02G1204200
- MD07G1121100
- MD08G1250500
- MD15G1445700

Identifier: 4.2.8.4.3
Parent bin: Amino acid metabolism > degradation > aromatic amino acid > tyrosine
